Organism: Kinneretia aquatilis. Proteins placed by automatic annotation (unreviewed entries).

Sub-pathway: N(2)-acetyl-L-ornithine from L-glutamate
Step 1 of 4: amino-acid N-acetyltransferase (EC 2.3.1.1). Genes: argA (C1O66_07930, A0A2N8KVJ7)
  L-glutamate + acetyl-CoA = N-acetyl-L-glutamate + CoA + H(+) [RHEA:24292]
Step 1 of 4: amino-acid N-acetyltransferase (EC 2.3.1.1); glutamate N-acetyltransferase (EC 2.3.1.35). Genes: argJ (C1O66_09475, A0A2N8KWA8)
  L-glutamate + acetyl-CoA = N-acetyl-L-glutamate + CoA + H(+) [RHEA:24292]
  N(2)-acetyl-L-ornithine + L-glutamate = N-acetyl-L-glutamate + L-ornithine [RHEA:15349]
Step 2 of 4: acetylglutamate kinase (EC 2.7.2.8). Genes: argB (C1O66_10135, A0A2N8KWL5)
  N-acetyl-L-glutamate + ATP = N-acetyl-L-glutamyl 5-phosphate + ADP [RHEA:14629]
Step 3 of 4: N-acetyl-gamma-glutamyl-phosphate reductase (EC 1.2.1.38). Genes: argC (C1O66_16005, A0A2N8KZL8)
  N-acetyl-L-glutamate 5-semialdehyde + phosphate + NADP(+) = N-acetyl-L-glutamyl 5-phosphate + NADPH + H(+) [RHEA:21588]
Step 4 of 4: acetylornithine transaminase (EC 2.6.1.11). Genes: argD (C1O66_21480, A0A2N8KS69)
  N(2)-acetyl-L-ornithine + 2-oxoglutarate = N-acetyl-L-glutamate 5-semialdehyde + L-glutamate [RHEA:18049]

Sub-pathway: carbamoyl phosphate from bicarbonate
Step 1 of 1: carbamoyl-phosphate synthase (glutamine-hydrolyzing) (EC 6.3.5.5). Genes: carA (C1O66_21865, A0A2N8KT80)
  hydrogencarbonate + L-glutamine + 2 ATP + H2O = carbamoyl phosphate + L-glutamate + 2 ADP + phosphate + 2 H(+) [RHEA:18633]
  L-glutamine + H2O = L-glutamate + NH4(+) [RHEA:15889]
Step 1 of 1: carbamoyl-phosphate synthase (glutamine-hydrolyzing) (EC 6.3.5.5); carbamoyl-phosphate synthase (ammonia) (EC 6.3.4.16). Genes: carB (C1O66_21870, A0A2N8KSD8)
  hydrogencarbonate + L-glutamine + 2 ATP + H2O = carbamoyl phosphate + L-glutamate + 2 ADP + phosphate + 2 H(+) [RHEA:18633]
  hydrogencarbonate + NH4(+) + 2 ATP = carbamoyl phosphate + 2 ADP + phosphate + 2 H(+) [RHEA:18029]

Sub-pathway: L-arginine from L-ornithine and carbamoyl phosphate
Step 1 of 3: ornithine carbamoyltransferase (EC 2.1.3.3). Genes: argF (C1O66_21475, A0A2N8KS50)
  carbamoyl phosphate + L-ornithine = L-citrulline + phosphate + H(+) [RHEA:19513]
Step 2 of 3: argininosuccinate synthase (EC 6.3.4.5). Genes: argG (C1O66_22195, A0A2N8KSH1)
  L-citrulline + L-aspartate + ATP = 2-(N(omega)-L-arginino)succinate + AMP + diphosphate + H(+) [RHEA:10932]
Step 3 of 3: argininosuccinate lyase (EC 4.3.2.1). Genes: argH (C1O66_20295, A0A2N8KRJ7)
  2-(N(omega)-L-arginino)succinate = fumarate + L-arginine [RHEA:24020]

Pathway: L-arginine biosynthesis (amino-acid biosynthesis) in Kinneretia aquatilis.
